Valine, leucine and isoleucine biosynthesis - Thermoproteus tenax
KEGG pathway ttn00290
Organism: Thermoproteus tenax (Prokaryotes > Archaea > Thermoproteota > Thermoproteus)
Genes are placed on KEGG's reference pathway by orthology. The organism may not use every step.
Class: Metabolism > Amino acid metabolism

Valine/isoleucine biosynthesis, pyruvate => valine / 2-oxobutanoate => isoleucine (module M00019, complete in this genome)
1. Pyruvate => (S)-2-Acetolactate. (S)-2-Acetolactate + CO2 <=> 2 Pyruvate (R00226, EC 2.2.1.6). Catalysed by acetolactate synthase I/II/III large subunit: ilvB (TTX_0130); acetolactate synthase II small subunit: ilvN (TTX_0131).
2. (S)-2-Acetolactate <=> 3-Hydroxy-3-methyl-2-oxobutanoic acid (R05071, EC 1.1.1.86). Catalysed by ketol-acid reductoisomerase: ilvC (TTX_0132), ilvC (TTX_1770).
3. 3-Hydroxy-3-methyl-2-oxobutanoic acid <=> (R)-2,3-Dihydroxy-3-methylbutanoate. (R)-2,3-Dihydroxy-3-methylbutanoate + NADP+ <=> 3-Hydroxy-3-methyl-2-oxobutanoic acid + NADPH + H+ (R04440, EC 1.1.1.86). Catalysed by ketol-acid reductoisomerase: ilvC.
Alternative to steps 2-3: (S)-2-Acetolactate => (R)-2,3-Dihydroxy-3-methylbutanoate. (R)-2,3-Dihydroxy-3-methylbutanoate + NADP+ <=> (S)-2-Acetolactate + NADPH + H+ (R04439, EC 1.1.1.86). Catalysed by ketol-acid reductoisomerase: ilvC.
4. (R)-2,3-Dihydroxy-3-methylbutanoate => 3-Methyl-2-oxobutanoic acid. (R)-2,3-Dihydroxy-3-methylbutanoate <=> 3-Methyl-2-oxobutanoic acid + H2O (R04441, EC 4.2.1.9). Catalysed by dihydroxy-acid dehydratase: ilvD (TTX_0789).
5. 3-Methyl-2-oxobutanoic acid => L-Valine. L-Valine + 2-Oxoglutarate <=> 3-Methyl-2-oxobutanoic acid + L-Glutamate (R01214, EC 2.6.1.42). Catalysed by branched-chain amino acid aminotransferase: ilvE (TTX_0133).
6. New starting compound: 2-Oxobutanoate => (S)-2-Aceto-2-hydroxybutanoate. Pyruvate + 2-Oxobutanoate <=> (S)-2-Aceto-2-hydroxybutanoate + CO2 (R08648, EC 2.2.1.6). Catalysed by acetolactate synthase I/II/III large subunit: ilvB; acetolactate synthase II small subunit: ilvN.
7. (S)-2-Aceto-2-hydroxybutanoate <=> (R)-3-Hydroxy-3-methyl-2-oxopentanoate (R05069, EC 1.1.1.86). Catalysed by ketol-acid reductoisomerase: ilvC.
8. (R)-3-Hydroxy-3-methyl-2-oxopentanoate <=> (R)-2,3-Dihydroxy-3-methylpentanoate. (R)-2,3-Dihydroxy-3-methylpentanoate + NADP+ <=> (R)-3-Hydroxy-3-methyl-2-oxopentanoate + NADPH + H+ (R05068, EC 1.1.1.86). Catalysed by ketol-acid reductoisomerase: ilvC.
9. (R)-2,3-Dihydroxy-3-methylpentanoate => (S)-3-Methyl-2-oxopentanoic acid. (R)-2,3-Dihydroxy-3-methylpentanoate <=> (S)-3-Methyl-2-oxopentanoic acid + H2O (R05070, EC 4.2.1.9). Catalysed by dihydroxy-acid dehydratase: ilvD.
10. (S)-3-Methyl-2-oxopentanoic acid => L-Isoleucine. L-Isoleucine + 2-Oxoglutarate <=> (S)-3-Methyl-2-oxopentanoic acid + L-Glutamate (R02199, EC 2.6.1.42). Catalysed by branched-chain amino acid aminotransferase: ilvE.

Leucine biosynthesis, 2-oxoisovalerate => 2-oxoisocaproate (module M00432, complete in this genome)
1. 3-Methyl-2-oxobutanoic acid + Acetyl-CoA => alpha-Isopropylmalate. alpha-Isopropylmalate + CoA <=> Acetyl-CoA + 3-Methyl-2-oxobutanoic acid + H2O (R01213, EC 2.3.3.13). Catalysed by 2-isopropylmalate synthase: leuA-1 (TTX_0128), leuA-2 (TTX_0134), leuA-3 (TTX_0202).
2. alpha-Isopropylmalate <=> (2R,3S)-3-Isopropylmalate. alpha-Isopropylmalate <=> 2-Isopropylmaleate + H2O (R03968, EC 4.2.1.33). Catalysed by 3-isopropylmalate/(R)-2-methylmalate dehydratase large subunit: leuC (TTX_0136); 3-isopropylmalate/(R)-2-methylmalate dehydratase small subunit: leuD (TTX_0129). Then: (2R,3S)-3-Isopropylmalate <=> 2-Isopropylmaleate + H2O (R04001, EC 4.2.1.33). Catalysed by 3-isopropylmalate/(R)-2-methylmalate dehydratase large subunit: leuC; 3-isopropylmalate/(R)-2-methylmalate dehydratase small subunit: leuD.
3. (2R,3S)-3-Isopropylmalate => 4-Methyl-2-oxopentanoate. (2R,3S)-3-Isopropylmalate + NAD+ <=> (2S)-2-Isopropyl-3-oxosuccinate + NADH + H+ (R04426, EC 1.1.1.85). Catalysed by 3-isopropylmalate dehydrogenase: leuB (TTX_0126). Then: 4-Methyl-2-oxopentanoate + CO2 <=> (2S)-2-Isopropyl-3-oxosuccinate (R01652). Non-enzymatic.

Isoleucine biosynthesis, pyruvate => 2-oxobutanoate (module M00535, partly present)
1. Pyruvate => (R)-2-Methylmalate. Reaction R07399. No gene is listed for this step.
2. (R)-2-Methylmalate => 2-Methylmaleate. (R)-2-Methylmalate <=> 2-Methylmaleate + H2O (R03896, EC 4.2.1.35). Catalysed by 3-isopropylmalate/(R)-2-methylmalate dehydratase large subunit: leuC; 3-isopropylmalate/(R)-2-methylmalate dehydratase small subunit: leuD.
3. 2-Methylmaleate => D-erythro-3-Methylmalate. 2-Methylmaleate + H2O <=> D-erythro-3-Methylmalate (R03898, EC 4.2.1.35). Catalysed by 3-isopropylmalate/(R)-2-methylmalate dehydratase large subunit: leuC; 3-isopropylmalate/(R)-2-methylmalate dehydratase small subunit: leuD.
4. D-erythro-3-Methylmalate => 2-Oxobutanoate. 2-Oxobutanoate + CO2 + NADH + H+ <=> D-erythro-3-Methylmalate + NAD+ (R00994, EC 1.1.1.85). Catalysed by 3-isopropylmalate dehydrogenase: leuB.

Further reactions
L-Threonine => 2-Oxobutanoate. L-Threonine <=> 2-Oxobutanoate + Ammonia (R00996, EC 4.3.1.19). Catalysed by threonine dehydratase: ilvA (TTX_0924).
L-Leucine <=> 4-Methyl-2-oxopentanoate. L-Leucine + 2-Oxoglutarate <=> 4-Methyl-2-oxopentanoate + L-Glutamate (R01090, EC 2.6.1.42). Catalysed by branched-chain amino acid aminotransferase: ilvE.

Modules complete in this genome
Valine/isoleucine biosynthesis, pyruvate => valine / 2-oxobutanoate => isoleucine (M00019)
Isoleucine biosynthesis, threonine => 2-oxobutanoate => isoleucine (M00570)
Leucine biosynthesis, 2-oxoisovalerate => 2-oxoisocaproate (M00432)
